# IgSF CAM signaling - Merops nubicus (carmine bee-eater)
KEGG pathway mnb04517
Organism: Merops nubicus (carmine bee-eater) (Eukaryotes > Animals > Birds > other Telluraves)
The steps and any description are KEGG's general ones. This genome's genes are matched to them by orthology.

Interactions and regulation (reference wiring, genes placed by orthology)
* Key: -> activation, -| inhibition, => induced expression, =| repressed expression, --- binding, -+- dissociation, ..> indirect effect, -/- lost interaction, ... state change.
* NRCAM --- NRCAM
* NRCAM -> the complex of NRP2 + PLXNA2/PLXNA1; ANK2/ANK3; EZR; KCNQ2/KCNQ3
* ANK2/ANK3 --- SPTBN1/SPTAN1/103771353 [SPTBN1_4_5]
* EZR --- 103775609 [ACTB_G1]/103780525 [ACTB_G1]
* 103782464 [PTK2] -> 103771119 [FYN]/103775284 [SRC]
* 103771119 [FYN]/103775284 [SRC] -> RHOA/103773600 [RHOA]
* NFASC --- NRCAM
* CNTN2/103768997 [CNTN1] --- NRCAM
* GLDN --- NRCAM
* 103775284 [SRC] -> UNC5C/UNC5B/UNC5D (phosphorylation)
* UNC5C/UNC5B/UNC5D -> 103779254 [PTPN11]
* 103782464 [PTK2] -> UNC5C/UNC5B/UNC5D (phosphorylation)
* PAK1 -> CDC42; RAC1
* PLCG2 -> D-myo-Inositol 1,4,5-trisphosphate
* JAM2/JAM3 --- JAM2
* JAM2 -> the complex of PARD3 + PARD6B/103771461 [PARD6]/103772918 [PARD6] + PRKCI; TJP1/TJP2
* ITGA4/ITGB1 --- JAM2
* JAM2/JAM3 --- JAM3
* JAM3 -> the complex of PARD3 + PARD6B/103771461 [PARD6]/103772918 [PARD6] + PRKCI; TJP1/TJP2
* CXADR/103772240 [CXADR] --- JAM3
* ITGB2 --- JAM3
* AFDN -> RAP1A/RAP1B
* RAPGEF6/RAPGEF2 -> RAP1A/RAP1B
* GLDN --- NFASC
* NFASC -> ANK2/ANK3; EZR; SCN8A
* MAP2 --- 103768639 [TUBA] group (103768639 [TUBA], 103778137 [TUBA], 103778257 [TUBA], 103779194 [TUBA], 103775476 [TUBB], 103780676 [TUBB], 103782234 [TUBB])
* SLIT1/SLIT2 --- 103779693 [ROBO1]/103775798 [ROBO2]
* 103779693 [ROBO1]/103775798 [ROBO2] -> SRGAP1/103777644 [SRGAP]; ABL1
* 103779693 [ROBO1]/103775798 [ROBO2] -| 103769215 [AKT]/103769347 [AKT]
* ABL1 -| CTNNB1 (phosphorylation)
* CTNNB1 --- CDH2
* SRGAP1/103777644 [SRGAP] -| CDC42; RHOA/103773600 [RHOA]
* ITGB3 --- JAM3
* IGSF5 --- IGSF5
* IGSF5 -> MAGI1
* JAM3 --- CXADR/103772240 [CXADR]
* CXADR/103772240 [CXADR] -> TJP1; MPDZ; MAGI1; RAPGEF6
* MAGI1 -> RAP1A/RAP1B
* RAPGEF6 -> RAP1A/RAP1B
* CXADR/103772240 [CXADR] --- CXADR/103772240 [CXADR]
* NRCAM --- NFASC
* 103768997 [CNTN1] --- NFASC
* SLIT2 --- 103775798 [ROBO2]
* 103775798 [ROBO2] -> SRGAP1/103777644 [SRGAP]
* SRGAP1/103777644 [SRGAP] -| the complex of MYH9/MYH10/103776275 [MYH9s] + 103777014 [MYL12]/103773231 [MYL9]
* the complex of WASL + PAK1 group (PAK1, PAK2, PAK3, PAK5, 103776356 [PAK6]) -> 103775609 [ACTB_G1]/103780525 [ACTB_G1]
* 103778931 [ESAM] --- 103778931 [ESAM]
* 103778931 [ESAM] -> MAGI1
* CLMP --- CLMP
* CLMP -> TJP1
* 103768997 [CNTN1] --- 103768997 [CNTN1]
* 103768997 [CNTN1] -> 103771119 [FYN]
* NFASC --- 103768997 [CNTN1]
* NRCAM --- 103768997 [CNTN1]
* PTPRZ1 --- 103768997 [CNTN1]
* CNTN2 --- CNTN2
* CNTN2 -> KCNA1 group (KCNA1, KCNA2, KCNA4, 103770100 [KCNA6]); LYN
* SLIT2 --- 103779693 [ROBO1]
* 103779693 [ROBO1] -> UNC5C/UNC5B/UNC5D; CDC42; PXN
* UNC5C/UNC5B/UNC5D -| KDR
* PXN -| ARF6
* ARF6 -> RAC1
* CDC42 -> BAIAP2
* BAIAP2 -> 103775609 [ACTB_G1]/103780525 [ACTB_G1] (indirect effect)
* 103780536 [SLIT3] --- 103779693 [ROBO1]
* PTPRS/103775918 [PTPRD] --- PTPRS/103775918 [PTPRD]
* PTPRS/103775918 [PTPRD] -> CASK
* LRFN5 --- PTPRS/103775918 [PTPRD]
* NCAM1/NCAM2/103772191 [NCAM] --- CNTN2
* NRCAM --- CNTN2
* APP --- CNTN2
* PTPRZ1 --- CNTN2
* CD2AP -> NPHS2 (indirect effect)
* NPHS2 -> 103774479 [TRPC6]; 103775609 [ACTB_G1]/103780525 [ACTB_G1]
* TJP1 -> MAGI1 (indirect effect)
* MAGI1 -> 103775609 [ACTB_G1]/103780525 [ACTB_G1]
* 103780018 [NCK2] -> WASL (indirect effect)
* WASL -> ARPC5 group (ARPC5, ARPC3, ACTR3B, ACTR2, ARPC2, 103769988 [ARPC1A_B], 103773256 [ACTR3]) (indirect effect)
* ARPC5 group -> 103775609 [ACTB_G1]/103780525 [ACTB_G1]
* LRRTM4 --- PTPRS
* PTPRS -> CTNNB1 (dephosphorylation)
* SLITRK1 group (SLITRK1, SLITRK4, SLITRK5, SLITRK6, SLITRK2) --- PTPRS
* IL1RAPL2/IL1RAPL1 --- 103775918 [PTPRD]
* 103775918 [PTPRD] -> MTSS1
* IL1RAP --- 103775918 [PTPRD]
* NLGN1/103778025 [NLGN]/103778840 [NLGN] --- 103775918 [PTPRD]
* RHOA/RAC1/103773600 [RHOA] -> 103782464 [PTK2]; PXN; MYLK4/MYLK3/103773779 [MYLK] (indirect effect)
* RHOA/RAC1/103773600 [RHOA] -> MSN/RDX/EZR; 103780497 [ACTN1_4]
* 103780497 [ACTN1_4] --- 103775609 [ACTB_G1]/103780525 [ACTB_G1]
* MSN/RDX/EZR --- 103775609 [ACTB_G1]/103780525 [ACTB_G1]
* 103779350 [PRKCA]/103778180 [PRKCB] -> MAPK13 group (MAPK13, MAPK11, MAPK12, MAPK14); MAPK8/MAPK9/103775121 [JNK]; MAPK1 (indirect effect)
* SLITRK1/SLITRK3/SLITRK2 --- 103775918 [PTPRD]
* NECTIN3/NECTIN1 --- NECTIN1
* NECTIN1 -> AFDN
* AFDN -> SSX2IP; 103780497 [ACTN1_4]; 103768500 [SORBS1]; VCL; CDC42
* SSX2IP -> 103775609 [ACTB_G1]/103780525 [ACTB_G1]
* 103780497 [ACTN1_4] -> 103775609 [ACTB_G1]/103780525 [ACTB_G1]
* CDC42 -> IQGAP1 (indirect effect)
* RAP1A/RAP1B -> IQGAP1 (indirect effect)
* 103768500 [SORBS1] -> 103775609 [ACTB_G1]/103780525 [ACTB_G1]
* VCL -> 103775609 [ACTB_G1]/103780525 [ACTB_G1]
* CD96 --- NECTIN1
* 103774894 [CD244] --- 103777262 [CD48]
* 103777262 [CD48] -> SH2D1A; SH2D1B; PTPN6/103779254 [PTPN11]; INPP5D; CSK
* SH2D1A -> 103771119 [FYN]
* 103771119 [FYN] -> PRKCQ; INPP5D (phosphorylation)
* INPP5D -> DOK2 (indirect effect)
* DOK2 -> RASA1 (indirect effect)
* SH2D1B -> 103771119 [FYN]
* 103771119 [FYN] -> PLCG2 (phosphorylation)
* PLCG2 -> Calcium cation (indirect effect)
* PLCG2 -> MAPK1 (indirect effect)
* NECTIN3/NECTIN1 --- NECTIN3
* NECTIN3 -> AFDN
* NECTIN3/103773648 [CADM1] --- 103773648 [CADM1]
* 103773648 [CADM1] -> CASK; MPP3/PALS2
* MPP3/PALS2 -> 103775609 [ACTB_G1]/103780525 [ACTB_G1] (indirect effect)
* CASK -> 103775609 [ACTB_G1]/103780525 [ACTB_G1] (indirect effect)
* 103774252 [CD2] --- 103777262 [CD48]
* 103777262 [CD48] --- 103774894 [CD244]
* 103774894 [CD244] -> SH2D1A; SH2D1B; PTPN6/103779254 [PTPN11]; INPP5D; CSK
* CRTAM --- 103773648 [CADM1]
* GRB2 -> LCP2
* GRB2 -> PIK3R3 group (PIK3R3, PIK3R1, PIK3CA, PIK3CD, PIK3CB) (indirect effect)
* PIK3R3 group -> 103769215 [AKT]/103769347 [AKT] (indirect effect)
* 103769215 [AKT]/103769347 [AKT] -| FOXO1 (phosphorylation)
* LCP2 -> VAV2 (indirect effect)
* VAV2 -> PLCG2 (indirect effect)
* GRB2 -> INPP5D
* INPP5D -| MAP2K1/MAP2K2; PIK3R3 group; TRAF6 (indirect effect)
* CD80 --- CD28
* CD28 -> PIK3R3 group; GRB2
* PIK3R3 group -> PDPK1 (indirect effect)
* PDPK1 -> 103769215 [AKT]/103769347 [AKT] (indirect effect)
* CD86 --- CD28
* NECTIN1 --- CD96
* CD96 -> GRB2

Genes
* NRCAM (103771740): neuronal cell adhesion molecule isoform X1 [K06756]
* NFASC (103771413): neurofascin [K06757]
* 103768997: contactin-1 [K06759]
* CNTN2 (103771411): LOW QUALITY PROTEIN: contactin-2 [K06760]
* GLDN (103775397): gliomedin [K16364]
* ANK2 (103775936): ankyrin-2 [K09255]
* ANK3 (103773357): ankyrin-3 [K09259]
* SPTAN1 (103772840): spectrin alpha chain, non-erythrocytic 1 [K06114]
* SPTBN1 (103770252): spectrin beta chain, non-erythrocytic 1 [K06115]
* 103771353: spectrin beta chain, non-erythrocytic 5-like [K06115]
* EZR (103768748): ezrin [K08007]
* 103775609: actin, cytoplasmic 1 isoform X1 [K05692]
* 103780525: actin, cytoplasmic type 5-like [K05692]
* KCNQ2 (103779134): LOW QUALITY PROTEIN: potassium voltage-gated channel subfamily KQT member 2 [K04927]
* KCNQ3 (103768854): potassium voltage-gated channel subfamily KQT member 3 [K04928]
* NRP2 (103774260): neuropilin-2 [K06819]
* PLXNA2 (103775628): plexin-A2 [K06820]
* PLXNA1 (103782258): plexin-A1 [K06820]
* MAP2 (103770546): microtubule-associated protein 2 [K10430]
* 103768639: tubulin alpha-8 chain [K07374]
* 103778137: tubulin alpha chain-like [K07374]
* 103778257: tubulin alpha-3 chain [K07374]
* 103779194: LOW QUALITY PROTEIN: tubulin alpha-1A chain-like [K07374]
* 103775476: tubulin beta-5 chain [K07375]
* 103780676: tubulin beta-6 chain [K07375]
* 103782234: tubulin beta-4B chain [K07375]
* KDR (103774619): vascular endothelial growth factor receptor 2 [K05098; EC 2.7.10.1]
* 103780074: neuropilin-1-like [K06724]
* SCN8A (103776000): sodium channel protein type 8 subunit alpha [K04840]
* PTPRZ1 (103768470): receptor-type tyrosine-protein phosphatase zeta [K08114; EC 3.1.3.48]
* 103771119: tyrosine-protein kinase Fyn [K05703; EC 2.7.10.2]
* 103772191: neural cell adhesion molecule 1-like [K06491]
* NCAM1 (103777724): neural cell adhesion molecule 1 [K06491]
* NCAM2 (103781754): neural cell adhesion molecule 2 [K06491]
* APP (103780315): amyloid beta A4 protein [K04520]
* KCNA1 (103768427): potassium voltage-gated channel subfamily A member 1 [K04874]
* KCNA2 (103775528): potassium voltage-gated channel subfamily A member 2 [K04875]
* KCNA4 (103781974): potassium voltage-gated channel subfamily A member 4 [K04877]
* 103770100: potassium voltage-gated channel subfamily A member 6-like [K04879]
* LYN (103770585): tyrosine-protein kinase Lyn isoform X1 [K05854; EC 2.7.10.2]
* PMP2 (103776343): myelin P2 protein [K24977]
* PMP22 (103776143): peripheral myelin protein 22 [K19289]
* MBP (103767872): myelin basic protein [K17269]
* DYNLL2 (103769707): dynein light chain 2, cytoplasmic [K10418]
* DYNLL1 (103778068): dynein light chain 1, cytoplasmic [K10418]
* 103782464: focal adhesion kinase 1 [K05725; EC 2.7.10.2]
* 103775284: neuronal proto-oncogene tyrosine-protein kinase Src [K05704; EC 2.7.10.2]
* 103773600: rho-related GTP-binding protein RhoC-like [K04513]
* RHOA (103776231): transforming protein RhoA [K04513]
* PAK1 (103776282): serine/threonine-protein kinase PAK 1 isoform X1 [K04409; EC 2.7.11.1]
* CDC42 (103778941): cell division control protein 42 homolog [K04393]
* RAC1 (103773950): ras-related C3 botulinum toxin substrate 1 [K04392]
* PLCG2 (103772869): LOW QUALITY PROTEIN: 1-phosphatidylinositol 4,5-bisphosphate phosphodiesterase gamma-2 [K05859; EC 3.1.4.11]
* UNC5C (103767992): netrin receptor UNC5C [K07521]
* UNC5B (103773361): netrin receptor UNC5B [K07521]
* UNC5D (103778812): netrin receptor UNC5D [K07521]
* 103779254: tyrosine-protein phosphatase non-receptor type 11-like [K07293; EC 3.1.3.48]
* SLIT1 (103778622): slit homolog 1 protein [K06838]
* SLIT2 (103779530): slit homolog 2 protein [K06839]
* 103779693: LOW QUALITY PROTEIN: roundabout homolog 1-like [K06753]
* 103775798: roundabout homolog 2-like [K06754]
* SRGAP1 (103772752): SLIT-ROBO Rho GTPase-activating protein 1 [K07526]
* 103777644: LOW QUALITY PROTEIN: SLIT-ROBO Rho GTPase-activating protein 2C-like [K07526]
* ABL1 (103773619): tyrosine-protein kinase ABL1 [K06619; EC 2.7.10.2]
* 103769215: RAC-alpha serine/threonine-protein kinase [K04456; EC 2.7.11.1]
* 103769347: RAC-gamma serine/threonine-protein kinase isoform X1 [K04456; EC 2.7.11.1]
* CTNNB1 (103782140): catenin beta-1 [K02105]
* CDH2 (103782451): cadherin-2 [K06736]
* CABLES2 (103775323): CDK5 and ABL1 enzyme substrate 2 [K28621]
* WASL (103781177): neural Wiskott-Aldrich syndrome protein [K23612]
* PAK2 (103768183): serine/threonine-protein kinase PAK 2 [K04410; EC 2.7.11.1]
* PAK3 (103774240): serine/threonine-protein kinase PAK 3 isoform X1 [K05733; EC 2.7.11.1]
* PAK5 (103771949): serine/threonine-protein kinase PAK 7 [K05736; EC 2.7.11.1]
* 103776356: serine/threonine-protein kinase PAK 6-like [K05735; EC 2.7.11.1]
* MYH9 (103772684): myosin-9 isoform X1 [K10352]
* MYH10 (103775618): myosin-10 isoform X1 [K10352]
* 103776275: LOW QUALITY PROTEIN: myosin-11-like [K10352]
* 103773231: myosin regulatory light polypeptide 9-like [K12755]
* 103777014: myosin regulatory light chain 2, smooth muscle minor isoform isoform X1 [K12757]
* 103780536: slit homolog 3 protein-like [K06850]
* BAIAP2 (103769523): brain-specific angiogenesis inhibitor 1-associated protein 2 [K05627]
* PXN (103776694): paxillin [K05760]
* ARF6 (103781960): ADP-ribosylation factor 6 [K07941]
* CD2AP (103772170): CD2-associated protein [K13738]
* NPHS2 (103771602): podocin [K18268]
* 103774479: short transient receptor potential channel 6 [K04969]
* TJP1 (103768182): LOW QUALITY PROTEIN: tight junction protein ZO-1 [K05701]
* MAGI1 (103777248): LOW QUALITY PROTEIN: membrane-associated guanylate kinase, WW and PDZ domain-containing protein 1 [K05631]
* 103780018: cytoplasmic protein NCK2 [K19862]
* ACTR2 (103768209): actin-related protein 2 [K17260]
* 103773256: actin-related protein 3 [K18584]
* ACTR3B (103774331): actin-related protein 3B [K18584]
* 103769988: actin-related protein 2/3 complex subunit 1A [K05757]
* ARPC2 (103776071): actin-related protein 2/3 complex subunit 2 [K05758]
* ARPC3 (103780838): actin-related protein 2/3 complex subunit 3 [K05756]
* ARPC5 (103775103): actin-related protein 2/3 complex subunit 5 [K05754]
* PARD3 (103781691): partitioning defective 3 homolog [K04237]
* 103771461: partitioning defective 6 homolog gamma-like [K06093]
* 103772918: LOW QUALITY PROTEIN: partitioning defective 6 homolog beta-like [K06093]
* PARD6B (103775509): partitioning defective 6 homolog beta [K06093]
* PRKCI (103780488): protein kinase C iota type [K06069; EC 2.7.11.13]
* CASK (103777939): peripheral plasma membrane protein CASK [K06103; EC 2.7.11.1]
* FGA (103781302): fibrinogen alpha chain [K03903]
* FGB (103781301): fibrinogen beta chain [K03904]
* FGG (103772422): fibrinogen gamma chain [K03905]
* ITGB2 (103780280): integrin beta-2 [K06464]
* 103779350: protein kinase C alpha type [K02677; EC 2.7.11.13]
* 103778180: LOW QUALITY PROTEIN: protein kinase C beta type-like [K19662; EC 2.7.11.13]
* MAPK13 (103770767): mitogen-activated protein kinase 13 isoform X1 [K04441; EC 2.7.11.24]
* MAPK11 (103773410): mitogen-activated protein kinase 11 [K04441; EC 2.7.11.24]
* MAPK12 (103773811): mitogen-activated protein kinase 12 [K04441; EC 2.7.11.24]
* MAPK14 (103780956): mitogen-activated protein kinase 14 [K04441; EC 2.7.11.24]
* MAPK8 (103772180): mitogen-activated protein kinase 8 isoform X1 [K04440; EC 2.7.11.24]
* 103775121: mitogen-activated protein kinase 10 [K04440; EC 2.7.11.24]
* MAPK9 (103779642): LOW QUALITY PROTEIN: mitogen-activated protein kinase 9 [K04440; EC 2.7.11.24]
* MAPK1 (103773038): mitogen-activated protein kinase 1 [K04371; EC 2.7.11.24]
* MYLK4 (103770588): myosin light chain kinase family member 4 [K00907; EC 2.7.11.18]
* MYLK3 (103771017): myosin light chain kinase 3 [K00907; EC 2.7.11.18]
* 103773779: myosin light chain kinase, smooth muscle [K00907; EC 2.7.11.18]
* RDX (103770960): radixin isoform X1 [K05762]
* MSN (103773089): moesin isoform X1 [K05763]
* 103780497: alpha-actinin-1 [K05699]
* 103777262: CD48 antigen-like [K06479]
* 103774894: signaling lymphocytic activation molecule-like [K06582]
* 103774252: T-cell surface antigen CD2-like [K06449]
* SH2D1A (103781412): SH2 domain-containing protein 1A [K07990]
* PRKCQ (103768501): protein kinase C theta type [K18052; EC 2.7.11.13]
* INPP5D (103782183): phosphatidylinositol 3,4,5-trisphosphate 5-phosphatase 1 [K03084; EC 3.1.3.86]
* DOK2 (103774943): LOW QUALITY PROTEIN: docking protein 2 [K20234]
* RASA1 (103778453): ras GTPase-activating protein 1 [K04352]
* SH2D1B (103780399): SH2 domain-containing protein 1B [K07989]
* PTPN6 (103782354): tyrosine-protein phosphatase non-receptor type 6 [K05697; EC 3.1.3.48]
* CSK (103771184): tyrosine-protein kinase CSK [K05728; EC 2.7.10.4]
* CD80 (103780730): T-lymphocyte activation antigen CD80 [K05412]
* CD86 (103768489): T-lymphocyte activation antigen CD86 [K05413]
* CD28 (103771442): T-cell-specific surface glycoprotein CD28 [K06470]
* PIK3CA (103778679): phosphatidylinositol 4,5-bisphosphate 3-kinase catalytic subunit alpha isoform [K00922; EC 2.7.1.153]
* PIK3CD (103780557): phosphatidylinositol 4,5-bisphosphate 3-kinase catalytic subunit delta isoform [K00922; EC 2.7.1.153]
* PIK3CB (103781787): phosphatidylinositol 4,5-bisphosphate 3-kinase catalytic subunit beta isoform [K00922; EC 2.7.1.153]
* PIK3R3 (103768794): phosphatidylinositol 3-kinase regulatory subunit gamma [K02649]
* PIK3R1 (103776111): phosphatidylinositol 3-kinase regulatory subunit alpha isoform X1 [K02649]
* GRB2 (103772841): growth factor receptor-bound protein 2 [K04364]
* PDPK1 (103779323): LOW QUALITY PROTEIN: 3-phosphoinositide-dependent protein kinase 1 [K06276; EC 2.7.11.1]
* JAM2 (103776801): junctional adhesion molecule B [K06735]
* JAM3 (103779256): junctional adhesion molecule C [K06785]
* ITGB3 (103778519): integrin beta-3 [K06493]
* ITGA4 (103772971): integrin alpha-4 [K06483]
* ITGB1 (103776233): integrin beta-1 [K05719]
* 103772240: coxsackievirus and adenovirus receptor homolog [K06788]
* CXADR (103781817): coxsackievirus and adenovirus receptor [K06788]
* AFDN (103775722): afadin [K05702]
* RAPGEF2 (103771848): rap guanine nucleotide exchange factor 2 [K08018]
* RAPGEF6 (103768910): rap guanine nucleotide exchange factor 6 [K08020]
* RAP1A (103772591): ras-related protein Rap-1A [K04353]
* RAP1B (103774779): ras-related protein Rap-1b [K07836]
* TJP2 (103774793): tight junction protein ZO-2 isoform X1 [K06098]
* IGSF5 (103778609): immunoglobulin superfamily member 5 [K06786]
* MPDZ (103777321): multiple PDZ domain protein [K06095]
* 103778931: endothelial cell-selective adhesion molecule-like [K06787]
* CLMP (103771357): CXADR-like membrane protein [K06789]
* 103775918: LOW QUALITY PROTEIN: receptor-type tyrosine-protein phosphatase delta-like [K06777; EC 3.1.3.48]
* PTPRS (103782086): receptor-type tyrosine-protein phosphatase S [K06778; EC 3.1.3.48]
* LRFN5 (103781021): leucine-rich repeat and fibronectin type-III domain-containing protein 5 [K16358]
* LRRC4C (103768964): leucine-rich repeat-containing protein 4C [K07523]
* LRRTM4 (103769923): leucine-rich repeat transmembrane neuronal protein 4 [K28622]
* SLITRK1 (103770875): SLIT and NTRK-like protein 1 [K25832]
* SLITRK2 (103777306): SLIT and NTRK-like protein 2 [K25833]
* SLITRK3 (103771673): SLIT and NTRK-like protein 3 [K25834]
* SLITRK4 (103774424): SLIT and NTRK-like protein 4 [K25835]
* SLITRK5 (103772859): SLIT and NTRK-like protein 5 [K25836]
* SLITRK6 (103775589): SLIT and NTRK-like protein 6 [K25837]
* IL1RAPL2 (103767867): X-linked interleukin-1 receptor accessory protein-like 2 [K05170]
* IL1RAPL1 (103771003): interleukin-1 receptor accessory protein-like 1 [K05170]
* IL1RAP (103773940): interleukin-1 receptor accessory protein [K04723]
* 103778025: neuroligin-4, X-linked [K07378]
* NLGN1 (103778305): neuroligin-1 [K07378]
* 103778840: LOW QUALITY PROTEIN: neuroligin-3-like [K07378]
* 103771341: regulating synaptic membrane exocytosis protein 1-like [K15291]
* 103773425: glutamate receptor-interacting protein 2-like [K20251]
* MTSS1 (103780657): metastasis suppressor protein 1 [K20128]
* NECTIN1 (103776339): nectin-1 [K06081]
* NECTIN3 (103769383): nectin-3 [K06592]
* CD96 (103774860): T-cell surface protein tactile [K06517]
* SSX2IP (103775491): afadin- and alpha-actinin-binding protein [K06085]
* 103768500: sorbin and SH3 domain-containing protein 1-like [K06086]
* VCL (103782604): vinculin [K05700]
* IQGAP1 (103781392): ras GTPase-activating-like protein IQGAP1 [K16848]
* 103773648: cell adhesion molecule 1-like [K06781]
* CRTAM (103774100): cytotoxic and regulatory T-cell molecule [K16361]
* MPP3 (103775750): MAGUK p55 subfamily member 3 [K24049]
* PALS2 (103774843): MAGUK p55 subfamily member 6 [K28619]
* FOXO1 (103779147): LOW QUALITY PROTEIN: forkhead box protein O1 [K07201]
* LCP2 (103782612): lymphocyte cytosolic protein 2 [K07361]
* VAV2 (103771343): guanine nucleotide exchange factor VAV2 [K05730]
* MAP2K1 (103778610): dual specificity mitogen-activated protein kinase kinase 1 [K04368; EC 2.7.12.2]
* MAP2K2 (103769043): dual specificity mitogen-activated protein kinase kinase 2 [K04369; EC 2.7.12.2]
* TRAF6 (103776764): TNF receptor-associated factor 6 [K03175; EC 2.3.2.27]
